A KEGG organism pathway
Organism: Pseudemcibacter aquimaris (Prokaryotes > Bacteria > Alphaproteobacteria > Pseudemcibacter)
Derived from the reference map by orthology, which does not show that the pathway is active here.

## Reactions
1-Hydroxymethylnaphthalene => 1-Naphthaldehyde. 1-Hydroxymethylnaphthalene + NAD+ <=> 1-Naphthaldehyde + NADH + H+ (R06917, EC 1.1.1.1). Catalysed by alcohol dehydrogenase: KW060_07640, KW060_14085; S-(hydroxymethyl)glutathione dehydrogenase / alcohol dehydrogenase: KW060_14845.
(2-Naphthyl)methanol => 2-Naphthaldehyde. (2-Naphthyl)methanol + NAD+ <=> 2-Naphthaldehyde + NADH + H+ (R06927, EC 1.1.1.1). Catalysed by alcohol dehydrogenase: KW060_07640, KW060_14085; S-(hydroxymethyl)glutathione dehydrogenase / alcohol dehydrogenase: KW060_14845.

The pathway described above: Naphthalene degradation - Pseudemcibacter aquimaris
KEGG pathway paqi00626
Class: Metabolism > Xenobiotics biodegradation and metabolism
